A KEGG organism pathway
Organism: Georgenia wutianyii (Prokaryotes > Bacteria > Actinomycetota > Georgenia)
Derived from the reference map by orthology, which does not show that the pathway is active here.
Only part of this genome's gene assignments is listed here.

[Reaction sequence 1]
(1) D-Fructose 6-phosphate <=> D-Mannose 6-phosphate. D-Mannose 6-phosphate <=> D-Fructose 6-phosphate (R00772, EC 5.3.1.8). Catalysed by mannose-6-phosphate isomerase: manA (FE251_02905).
(2) D-Mannose 6-phosphate <=> D-Mannose 1-phosphate (R01818, EC 5.4.2.8). Catalysed by phosphomannomutase: FE251_03955.
(3) D-Mannose 1-phosphate => GDP-mannose. GTP + D-Mannose 1-phosphate <=> Diphosphate + GDP-mannose (R00885, EC 2.7.7.13). Catalysed by mannose-1-phosphate guanylyltransferase: FE251_12560.

[Further reactions]
  D-Fructose => D-Fructose 6-phosphate. ATP + D-Fructose <=> ADP + D-Fructose 6-phosphate (R00760, EC 2.7.1.4). Catalysed by fructokinase: FE251_02435.
  D-Fructose 6-phosphate => D-Fructose 1,6-bisphosphate. ATP + D-Fructose 6-phosphate <=> ADP + D-Fructose 1,6-bisphosphate (R00756, EC 2.7.1.11). Catalysed by ATP-dependent phosphofructokinase / diphosphate-dependent phosphofructokinase: FE251_08055.
  D-Fructose 6-phosphate <=> D-Fructose 1,6-bisphosphate. Diphosphate + D-Fructose 6-phosphate <=> Orthophosphate + D-Fructose 1,6-bisphosphate (R00764, EC 2.7.1.90). Catalysed by diphosphate-dependent phosphofructokinase: FE251_08835; ATP-dependent phosphofructokinase / diphosphate-dependent phosphofructokinase: FE251_08055.
  D-Fructose 1,6-bisphosphate <=> D-Glyceraldehyde 3-phosphate. D-Fructose 1,6-bisphosphate <=> Glycerone phosphate + D-Glyceraldehyde 3-phosphate (R01068, EC 4.1.2.13). Catalysed by fructose-bisphosphate aldolase, class II: fbaA (FE251_14400).
  D-Glyceraldehyde 3-phosphate <=> Glycerone phosphate (R01015, EC 5.3.1.1). Catalysed by triosephosphate isomerase (TIM): FE251_07975.
  D-Fructose 1-phosphate <=> Glycerone phosphate + D-Glyceraldehyde (R02568, EC 4.1.2.13). Catalysed by fructose-bisphosphate aldolase, class II: fbaA.
  D-Fructose 1-phosphate => D-Fructose 1,6-bisphosphate. ATP + D-Fructose 1-phosphate <=> ADP + D-Fructose 1,6-bisphosphate (R13203, EC 2.7.1.56). Catalysed by 1-phosphofructokinase: FE251_12005, FE251_14195.
  D-Sorbitol <=> D-Fructose. D-Sorbitol + NAD+ <=> D-Fructose + NADH + H+ (R00875, EC 1.1.1.14). Catalysed by L-iditol 2-dehydrogenase: FE251_11995.
  alpha-D-Glucose <=> D-Fructose (R00878, EC 5.3.1.5). Catalysed by xylose isomerase: FE251_03950.
  D-Sorbitol => alpha-D-Glucose. D-Sorbitol + Oxygen <=> alpha-D-Glucose + Hydrogen peroxide (R11620, EC 1.1.3.41). Catalysed by alditol oxidase: FE251_06345.
  D-Allose 6-phosphate <=> D-Allulose 6-phosphate (R09030, EC 5.3.1.6). Catalysed by ribose 5-phosphate isomerase B: FE251_04490.
  D-Mannitol 1-phosphate <=> Mannitol. D-Mannitol 1-phosphate + H2O <=> Mannitol + Orthophosphate (R02167, EC 3.1.3.22). Catalysed by mannitol-1-/sugar-/sorbitol-6-phosphatase: FE251_03925.
  Mannitol => D-Mannitol 1-phosphate. Protein N(pi)-phospho-L-histidine + Mannitol <=> Protein histidine + D-Mannitol 1-phosphate (R02704, EC 2.7.1.197). Catalysed by mannitol PTS system EIICBA or EIICB component: FE251_11990.

The pathway described above: Fructose and mannose metabolism - Georgenia wutianyii
KEGG pathway gez00051
Class: Metabolism > Carbohydrate metabolism

[Modules complete in this genome]
  GDP-Man biosynthesis, Fru-6P => GDP-Man (M01000)
